Methionine Metabolism in Gemella asaccharolytica KA00071
Subsystem of EMBL GEMs Gemella asaccharolytica KA00071, a genome-scale metabolic model of Gemella asaccharolytica KA00071. It holds 19 reactions and 9 genes.
The model file names no subsystems; reactions are grouped by the subsystem or pathway that their identifiers have in BiGG, VMH, KEGG or MetaCyc, so a group may be only a fragment of its pathway.

1. Homoserine O trans acetylase (HSERTA), EC 2.3.1.31
   Acetyl-CoA + L-Homoserine ⇌ Coenzyme A + O Acetyl L homoserine  (cytosol)
   Genes: WP_066130014.1

2. O acetylhomoserine  thiol  lyase (AHSERL2), EC 2.5.1.49
   Hydrogen sulfide + O Acetyl L homoserine → Acetate + H+ + L-Homocysteine  (cytosol)
   Genes: WP_066129733.1

3. METS (METS_1), EC 2.1.1.13
   5-Methyltetrahydrofolate + L-Homocysteine → L-Methionine + 5,6,7,8-Tetrahydrofolate  (cytosol)
   Genes: WP_066130673.1 or WP_066130676.1

4. Methionine adenosyltransferase (METAT), EC 2.5.1.6
   ATP + H2O + L-Methionine → S-Adenosyl-L-methionine + Phosphate + Diphosphate  (cytosol)
   Genes: WP_066130544.1 or WP_066131068.1

5. Cytosine 5 methyltransferase (CYTOM), EC 2.1.1.37
   S-Adenosyl-L-methionine + Cytosine ⇌ S-Adenosyl-L-homocysteine + H+ + 5-Methylcytosine  (cytosol)

6. S-adenosylhomocysteine nucleosidase (AHCYSNS), EC 3.2.2.9
   S-Adenosyl-L-homocysteine + H2O → Adenine + S-Ribosyl-L-homocysteine  (cytosol)
   Genes: WP_066128613.1

7. S-ribosylhomocysteine cleavage enzyme (RHCCE), EC 4.4.1.21
   S-Ribosyl-L-homocysteine → 4,5-dihydroxy-2,3-pentanedione + L-Homocysteine  (cytosol)
   Genes: WP_066128577.1

8. 4,5-dihydroxy-2,3-pentanedione cyclization (spontaneous) (DHPTDCs)
   4,5-dihydroxy-2,3-pentanedione → H2O + 4-hydroxy-5-methyl-3(2H)-furanone  (cytosol)
   Genes: none (spontaneous)

9. Methionine oxidation (spontaneous) (METOX1s)
   Hydrogen peroxide + L-Methionine → H2O + L-Methionine Sulfoxide  (cytosol)
   Genes: none (spontaneous)

10. L-methionine-S-oxide reductase (METSOXR1), EC 1.8.4.14
   L-Methionine Sulfoxide + Reduced thioredoxin → H2O + L-Methionine + Oxidized thioredoxin  (cytosol)
   Genes: WP_066128309.1

11. Methionine oxidation 2 (spontaneous) (METOX2s)
   Hydrogen peroxide + L-Methionine → H2O + L-methionine-R-sulfoxide  (cytosol)
   Genes: none (spontaneous)

12. L-methionine-R-sulfoxide reductase (METSOXR2), EC 1.8.4.14
   L-methionine-R-sulfoxide + Reduced thioredoxin → H2O + L-Methionine + Oxidized thioredoxin  (cytosol)
   Genes: WP_066128309.1

13. Metb1 (METB1), EC 2.5.1.48
   L-Cysteine + O Acetyl L homoserine → Acetate + L-Cystathionine + H+  (cytosol)
   Genes: WP_066129733.1

14. Cystathionine g lyase (CYSTGL), EC 4.4.1.1
   L-Cystathionine + H2O → 2-Oxobutanoate + L-Cysteine + Ammonium  (cytosol)
   Genes: WP_066129733.1

15. O-succinylhomoserine lyase (L-cysteine) (SHSL1), EC 2.5.1.48
   L-Cysteine + O-Succinyl-L-homoserine → L-Cystathionine + H+ + Succinate  (cytosol)
   Genes: WP_066129733.1

16. Cystathionine b-lyase (CYSTL), EC 4.4.1.8
   L-Cystathionine + H2O → L-Homocysteine + Ammonium + Pyruvate  (cytosol)
   Genes: WP_066129733.1

17. Homoserine O-succinyltransferase (HSST), EC 2.3.1.46
   L-Homoserine + Succinyl-CoA → Coenzyme A + O-Succinyl-L-homoserine  (cytosol)

18. O-succinylhomoserine lyase (H2S) (SHSL2r), EC 2.5.1.48
   Hydrogen sulfide + O-Succinyl-L-homoserine → H+ + L-Homocysteine + Succinate  (cytosol)
   Genes: WP_066129733.1

19. O succinylhomoserine lyase  elimination   reversible (SHSL4r), EC 4.2.99.9
   H2O + O-Succinyl-L-homoserine → 2-Oxobutanoate + H+ + Ammonium + Succinate  (cytosol)
   Genes: WP_066129733.1